One subsystem of EMBL GEMs bacterium MS4, a genome-scale metabolic model of bacterium MS4: 6 reactions and 1 gene.
The model file names no subsystems; reactions are grouped by the subsystem or pathway that their identifiers have in BiGG, VMH, KEGG or MetaCyc, so a group may be only a fragment of its pathway.

reaction | equation | compartment | EC | gene rule | PMID
3 Hydroxyacyl ACPCoA Transacylase | (R)-3-Hydroxydecanoyl-[acyl-carrier protein] + CoA <-> Acyl carrier protein + (R)-Hydroxydecanoyl-CoA | cytosol | - | - | -
3 Hydroxyacyl ACPCoA Transacylase | (R)-3-Hydroxydodecanoyl-[acyl-carrier protein] + CoA <-> Acyl carrier protein + (R)-3-Hydroxydodecanoyl-CoA | cytosol | - | - | -
3 Hydroxyacyl ACPCoA Transacylase | (R)-3-Hydroxytetradecanoyl-[acyl-carrier protein] + CoA <-> Acyl carrier protein + (R)-3-hydroxytetradecanoyl-coa | cytosol | - | - | -
3R  3 Hydroxyacyl CoANADP oxidoreductase | 3-Oxotetradecanoyl-CoA + H+ + NADPH <-> NADP+ + (R)-3-hydroxytetradecanoyl-coa | cytosol | 1.1.1.36 | WP_038322622.1 | -
R  Hydroxyacyl CoANADP oxidoreductase | 3-Oxododecanoyl-CoA + H+ + NADPH <-> NADP+ + (R)-3-Hydroxydodecanoyl-CoA | cytosol | - | WP_038322622.1 | -
3R  3 Hydroxyacyl CoANADP oxidoreductase | 3-Oxodecanoyl-CoA + H+ + NADPH <-> NADP+ + (R)-Hydroxydecanoyl-CoA | cytosol | 1.1.1.36 | WP_038322622.1 | -

Subsystem: PHAs Metabolism